UDP-N-acetyl-D-galactosamine biosynthesis II in Corynebacterium pseudopelargi
Subsystem of Corynebacterium-Pseudopelargi (paromita98/RECONSTRUCTION-OF-GENOME-SCALE-METABOLIC-MODEL), a genome-scale metabolic model of Corynebacterium pseudopelargi. It holds 13 reactions and 4 genes.

reaction | equation | compartment | EC | gene rule | PMID
rxn00216_c0: ATP:D-glucose 6-phosphotransferase | D-Glucose + ATP → H+ + ADP + D-glucose-6-phosphate | cytosol | 2.7.1.1, 2.7.1.2 | - | -
rxn00558_c0: D-glucose-6-phosphate aldose-ketose-isomerase | D-glucose-6-phosphate ⇌ D-fructose-6-phosphate | cytosol | 5.3.1.9 | NZ_CP033898_1_1668844_1670478 | -
rxn02380_c0: beta-D-Glucose 6-phosphate ketol-isomerase | beta-D-Glucose 6-phosphate ⇌ D-fructose-6-phosphate | cytosol | 5.3.1.9 | NZ_CP033898_1_1668844_1670478 | -
rxn01977_c0: alpha-D-Glucose 6-phosphate ketol-isomerase | D-glucose-6-phosphate ⇌ beta-D-Glucose 6-phosphate | cytosol | 5.3.1.9 | NZ_CP033898_1_1668844_1670478 | -
rxn00552_c0: D-glucosamine-6-phosphate aminohydrolase (ketol isomerizing) | H2O + D-Glucosamine phosphate → NH3 + D-fructose-6-phosphate | cytosol | 3.5.99.6, 5.3.1.10 | NZ_CP033898_1_1980043_1979267 | -
rxn01169_c0: ATP:beta-D-glucose 6-phosphotransferase | ATP + beta-D-Glucose → H+ + ADP + beta-D-Glucose 6-phosphate | cytosol | 2.7.1.1, 2.7.1.2 | - | -
rxn01483_c0: Acetyl-CoA:D-glucosamine-6-phosphate N-acetyltransferase | Acetyl-CoA + D-Glucosamine phosphate → H+ + CoA + N-Acetyl-D-glucosamine 6-phosphate | cytosol | 2.3.1.4 | - | -
rxn01505_c0: N-Acetyl-D-glucosamine 1-phosphate 1,6-phosphomutase | N-Acetyl-D-glucosamine 6-phosphate ⇌ N-Acetyl-D-glucosamine1-phosphate | cytosol | 5.4.2.3, 2.7.5.2 | - | -
rxn00293_c0: UTP:N-acetyl-alpha-D-glucosamine-1-phosphate uridylyltransferase | UTP + N-Acetyl-D-glucosamine1-phosphate ⇌ PPi + UDP-N-acetylglucosamine | cytosol | 2.7.7.23 | NZ_CP033898_1_1598713_1600122 | -
rxn00295_c0: UDP-N-acetyl-D-glucosamine 4-epimerase | UDP-N-acetylglucosamine ⇌ UDP-N-acetyl-D-galactosamine | cytosol | 5.1.3.2 | NZ_CP033898_1_1038029_1037088 | -
rxn15061_c0: D-glucosamine-6-phosphate aminohydrolase (ketol isomerizing) | H2O + D-Glucosamine phosphate → NH3 + 6-O-phosphonato-beta-D-fructofuranose | cytosol | 3.5.99.6, 5.3.1.10 | NZ_CP033898_1_1980043_1979267 | -
rxn15364_c0: alpha-D-Glucose 6-phosphate ketol-isomerase | 6-O-phosphonato-alpha-D-glucopyranose ⇌ 6-O-phosphonato-beta-D-fructofuranose | cytosol | 5.3.1.9 | NZ_CP033898_1_1668844_1670478 | -
rxn15249_c0: ATP:alpha-D-glucose 6-phosphotransferase | ATP + ALPHA-D-GLUCOSE → H+ + ADP + 6-O-phosphonato-alpha-D-glucopyranose | cytosol | 2.7.1.1, 2.7.1.2 | - | -

Genes: NZ_CP033898_1_1598713_1600122, NZ_CP033898_1_1038029_1037088, NZ_CP033898_1_1980043_1979267, NZ_CP033898_1_1668844_1670478